Pathway: Folate transport and metabolism - Halogeometricum borinquense
KEGG pathway hbo04981
Organism: Halogeometricum borinquense (Prokaryotes > Archaea > Methanobacteriota > Halogeometricum)
Genes are placed on KEGG's reference pathway by orthology. The organism may not use every step.
Class: Organismal Systems > Digestive system

[Genes]
- Hbor_05270: 5-formyltetrahydrofolate cyclo-ligase [K01934; EC 6.3.3.2]
- Hbor_14470: dihydrofolate reductase [K00287; EC 1.5.1.3]
- Hbor_13750: serine hydroxymethyltransferase [K00600; EC 2.1.2.1]
- Hbor_39860: serine hydroxymethyltransferase [K00600; EC 2.1.2.1]
- Hbor_14460: thymidylate synthase [K00560; EC 2.1.1.45]
